L-methionine biosynthesis via de novo pathway in Shouchella lonarensis

Class: Amino-acid biosynthesis. Proteins placed by automatic annotation (unreviewed entries).

Sub-pathway: L-homoserine from L-aspartate
Step 1 of 3: aspartate kinase (EC 2.7.2.4). Genes: SAMN05421737_10354 (A0A1G6H8I7)
  L-aspartate + ATP = 4-phospho-L-aspartate + ADP [RHEA:23776]
Step 2 of 3: aspartate-semialdehyde dehydrogenase (EC 1.2.1.11). Genes: asd (SAMN05421737_10353, A0A1G6H8A7)
  L-aspartate 4-semialdehyde + phosphate + NADP(+) = 4-phospho-L-aspartate + NADPH + H(+) [RHEA:24284]
